Organism: Magnolia biondii
Source: MapMan bin assignment (PLAZA 5.0)

Polypeptide (8):
MBI16_g06255_MAGBIO, MBI04_g09739_MAGBIO, MBI11_g24612_MAGBIO, MBI01_g13075_MAGBIO, MBI11_g24618_MAGBIO, MBI04_g27136_MAGBIO, MBI07_g18746_MAGBIO, MBI04_g14274_MAGBIO

MapMan bin: Phytohormone action > signalling peptides > NCRP (non-cysteine-rich-peptide) category > CLE-peptide activity
Identifier: 11.10.1.10
Parent bin: Phytohormone action > signalling peptides > NCRP (non-cysteine-rich-peptide) category
Child terms with annotated genes: Phytohormone action > signalling peptides > NCRP (non-cysteine-rich-peptide) category > CLE-peptide activity > CLE-precursor polypeptide (8)
